Photosynthesis > photophosphorylation > photosystem II > repair and reassembly cycle
Schrenkiella parvula, MapMan bin assignment (PLAZA 5.0)

Identifier: 1.1.1.4
Parent bin: Photosynthesis > photophosphorylation > photosystem II
Child terms with annotated genes: Photosynthesis > photophosphorylation > photosystem II > repair and reassembly cycle > protease (FtsH1/5) (2); Photosynthesis > photophosphorylation > photosystem II > repair and reassembly cycle > protease (FtsH2/8) (2); Photosynthesis > photophosphorylation > photosystem II > repair and reassembly cycle > stabilizing factor (ELIP) (1); Photosynthesis > photophosphorylation > photosystem II > repair and reassembly cycle > repair factor (PPL1) (1); Photosynthesis > photophosphorylation > photosystem II > repair and reassembly cycle > photoprotective factor (MPH1) (1); Photosynthesis > photophosphorylation > photosystem II > repair and reassembly cycle > assembly factor (HHL1) (1); Photosynthesis > photophosphorylation > photosystem II > repair and reassembly cycle > assembly factor (MET1) (1); Photosynthesis > photophosphorylation > photosystem II > repair and reassembly cycle > assembly factor (CYP38) (1); Photosynthesis > photophosphorylation > photosystem II > repair and reassembly cycle > assembly factor (LQY1) (1)

Photosynthesis > photophosphorylation > photosystem II > repair and reassembly cycle > protease (FtsH1/5) (2):
Sp5g22720, Sp7g08320

Photosynthesis > photophosphorylation > photosystem II > repair and reassembly cycle > protease (FtsH2/8) (2):
Sp4g13440, Sp1g05190

Photosynthesis > photophosphorylation > photosystem II > repair and reassembly cycle > stabilizing factor (ELIP) (1):
Sp3g20540

Photosynthesis > photophosphorylation > photosystem II > repair and reassembly cycle > repair factor (PPL1) (1):
Sp5g07140

Photosynthesis > photophosphorylation > photosystem II > repair and reassembly cycle > photoprotective factor (MPH1) (1):
- Sp6g35860

Photosynthesis > photophosphorylation > photosystem II > repair and reassembly cycle > assembly factor (HHL1) (1):
Sp5g22690

Photosynthesis > photophosphorylation > photosystem II > repair and reassembly cycle > assembly factor (MET1) (1):
Sp1g41090

Photosynthesis > photophosphorylation > photosystem II > repair and reassembly cycle > assembly factor (CYP38) (1):
- Sp3g00590

Photosynthesis > photophosphorylation > photosystem II > repair and reassembly cycle > assembly factor (LQY1) (1):
- Sp5g30800
